Organism: [Bacteroides] pectinophilus ATCC 43243. Proteins placed by automatic annotation (unreviewed entries).

Sub-pathway: alpha-ribazole from 5,6-dimethylbenzimidazole
Step 1 of 2: nicotinate-nucleotide--dimethylbenzimidazole phosphoribosyltransferase (EC 2.4.2.21). Genes: BACPEC_01410 (B7ATE0)
  5,6-dimethylbenzimidazole + nicotinate beta-D-ribonucleotide = alpha-ribazole 5'-phosphate + nicotinate + H(+) [RHEA:11196]

Pathway: alpha-ribazole biosynthesis (nucleoside biosynthesis) in [Bacteroides] pectinophilus ATCC 43243.
